MapMan bin: Chromatin organisation > organelle machinery > plastid nucleoid-associated activities > regulatory protein (TCP34)
Species: Saccharum spontaneum
Database: MapMan bin assignment (PLAZA 5.0)
Identifier: 12.6.2.2
Parent bin: Chromatin organisation > organelle machinery > plastid nucleoid-associated activities

Genes assigned to this bin (5):
Sspon.02G0018950-1A, Sspon.02G0018950-1T, Sspon.02G0018950-2B, Sspon.02G0018950-3C, Sspon.02G0018950-4D
